AGORA2 Gracilibacillus massiliensis DSM 29726: Ubiquinone and other terpenoid-quinone biosynthesis
Organism: Gracilibacillus massiliensis DSM 29726
18 reactions and 8 genes.
Reactions are grouped by the subsystem they have in other AGORA2 strains.

1. Chorismate pyruvate lyase, EC 4.1.3.40
   chorismate => 4-hydroxybenzoate + Pyruvate  (cytoplasm)
   MetaNetX MNXR1161

2. Hydroxybenzoate octaprenyltransferase, EC 2.5.1.39
   4-hydroxybenzoate + all-trans-Octaprenyl diphosphate => 3-Octaprenyl-4-hydroxybenzoate + Diphosphate  (cytoplasm)
   MetaNetX MNXR55621

3. Octaprenyl-hydroxybenzoate decarboxylase, EC 4.1.1.-
   3-Octaprenyl-4-hydroxybenzoate + H+ => 2-Octaprenylphenol + CO2  (cytoplasm)
   MetaNetX MNXR3978

4. 2-Octaprenylphenol hydroxylase (anaerobic)
   2-Octaprenylphenol + 2 ATP + 3 H2O + NAD+ => 2-Octaprenyl-6-hydroxyphenol + 2 ADP + 3 H+ + NADH + 2 phosphate  (cytoplasm)
   MetaNetX MNXR3981

5. 2-octaprenyl-6-hydroxyphenol methylase, EC 2.1.1.222, 2.1.1.64
   2-Octaprenyl-6-hydroxyphenol + S-Adenosyl-L-methionine => 2-Octaprenyl-6-methoxyphenol + S-Adenosyl-L-homocysteine + H+  (cytoplasm)
   MetaNetX MNXR3953

6. 2-octaprenyl-6-methoxyphenol hydroxylase (anaerobic), EC 1.14.13.-
   2-Octaprenyl-6-methoxyphenol + 2 ATP + 3 H2O + NAD+ => 2-Octaprenyl-6-methoxy-1,4-benzoquinol + 2 ADP + 3 H+ + NADH + 2 phosphate  (cytoplasm)

7. 2-Octaprenyl-6-methoxy-benzoquinol methylase, EC 2.1.1.201
   2-Octaprenyl-6-methoxy-1,4-benzoquinol + S-Adenosyl-L-methionine => 2-Octaprenyl-3-methyl-6-methoxy- 1,4-benzoquinol + S-Adenosyl-L-homocysteine + H+  (cytoplasm)
   MetaNetX MNXR69584

8. 2-Octaprenyl-3-methyl-6-methoxy-1,4-benzoquinol hydroxylase (anaerobic), EC 1.14.13.-
   2-Octaprenyl-3-methyl-6-methoxy- 1,4-benzoquinol + 2 ATP + 3 H2O + NAD+ => 2-Octaprenyl-3-methyl-5-hydroxy-6-methoxy-1,4-benzoquinol + 2 ADP + 3 H+ + NADH + 2 phosphate  (cytoplasm)
   MetaNetX MNXR69587

9. 3-Dimethylubiquinonol 3-methyltransferase, EC 2.1.1.64
   2-Octaprenyl-3-methyl-5-hydroxy-6-methoxy-1,4-benzoquinol + S-Adenosyl-L-methionine => S-Adenosyl-L-homocysteine + H+ + Ubiquinol-8  (cytoplasm)
   MetaNetX MNXR1632

10. isochorismate synthase, EC 5.4.99.6
   chorismate <=> Isochorismate  (cytoplasm)
   Genes: BN3107_RS06850 or BN3107_RS06850
   MetaNetX MNXR3070

11. 2-succinyl-5-enolpyruvyl-6-hydroxy-3-cyclohexene-1-carboxylic-acid synthase, EC 2.2.1.9
   2-Oxoglutarate + H+ + Isochorismate => 2-Succinyl-5-enolpyruvyl-6-hydroxy-3-cyclohexene-1-carboxylate + CO2  (cytoplasm)
   Genes: BN3107_RS06855
   MetaNetX MNXR57284

12. 2-succinyl-6-hydroxy-2,4-cyclohexadiene-1-carboxylate synthase, EC 4.2.99.20
   2-Succinyl-5-enolpyruvyl-6-hydroxy-3-cyclohexene-1-carboxylate => 2-Succinyl-6-hydroxy-2,4-cyclohexadiene-1-carboxylate + Pyruvate  (cytoplasm)
   Genes: BN3107_RS06860
   MetaNetX MNXR57288

13. O-succinylbenzoate-CoA synthase, EC 4.2.1.-
   2-Succinyl-6-hydroxy-2,4-cyclohexadiene-1-carboxylate => H2O + o-Succinylbenzoate  (cytoplasm)
   Genes: BN3107_RS16620
   MetaNetX MNXR4945

14. o-succinylbenzoate-CoA ligase, EC 6.2.1.26
   ATP + CoA + o-Succinylbenzoate => AMP + Diphosphate + O-Succinylbenzoyl-CoA  (cytoplasm)
   Genes: BN3107_RS06870
   MetaNetX MNXR4944

15. 1,4-dihydroxy-2-naphthoyl-CoA synthase
   H+ + O-Succinylbenzoyl-CoA => 1,4-Dihydroxy-2-naphthoyl-CoA + H2O  (cytoplasm)
   Genes: BN3107_RS06865

16. naphthoate synthase, EC 4.1.3.36
   O-Succinylbenzoyl-CoA => CoA + 1,4-Dihydroxy-2-naphthoate  (cytoplasm)
   Genes: BN3107_RS06865
   MetaNetX MNXR3857

17. 1,4-dihydroxy-2-naphthoate octaprenyltransferase, EC 2.5.1.74
   1,4-Dihydroxy-2-naphthoate + H+ + all-trans-Octaprenyl diphosphate => 2-Demethylmenaquinol 8 + CO2 + Diphosphate  (cytoplasm)
   Genes: BN3107_RS06845
   MetaNetX MNXR55224

18. S-adenosylmethione:2-demthylmenaquinole methyltransferase (menaquinone 8), EC 2.1.1.163
   2-Demethylmenaquinol 8 + S-Adenosyl-L-methionine => S-Adenosyl-L-homocysteine + H+ + Menaquinol 8  (cytoplasm)
   Genes: BN3107_RS10510
   MetaNetX MNXR710

Genes: BN3107_RS10510, BN3107_RS06845, BN3107_RS06865, BN3107_RS06850, BN3107_RS06855, BN3107_RS06860, BN3107_RS06870, BN3107_RS16620